Isoprenoid biosynthesis in Dermabacter vaginalis AD1-86

Genome GCF_001678905.1 (Actinomycetota); 9 of 18 orthologous groups present.

- GlpA, Glycerol-3-phosphate dehydrogenase (COG0578; EC 1.1.5.3): DAD186_RS09955 (WP_065248541.1, 575 aa)
  a quinone + sn-glycerol 3-phosphate = dihydroxyacetone phosphate + a quinol
- GpsA, Glycerol-3-phosphate dehydrogenase (COG0240; EC 1.1.1.94): DAD186_RS06270 (WP_082991231.1, 326 aa)
  (1) sn-glycerol 3-phosphate + NAD(+) = dihydroxyacetone phosphate + NADH + H(+). (2) sn-glycerol 3-phosphate + NADP(+) = dihydroxyacetone phosphate + NADPH + H(+)
- DAK1, Dihydroxyacetone kinase (COG2376; EC 2.7.1.29;EC 2.7.1.121): DAD186_RS00395 (WP_065247037.1, 567 aa)
  dihydroxyacetone + ATP = dihydroxyacetone phosphate + ADP + H(+); dihydroxyacetone + phosphoenolpyruvate = dihydroxyacetone phosphate + pyruvate
- PksG, 3-hydroxy-3-methylglutaryl CoA synthase (COG3425; EC 2.3.3.10): DAD186_RS06315 (WP_065247967.1, 386 aa)
  acetoacetyl-CoA + acetyl-CoA + H2O = (3S)-3-hydroxy-3-methylglutaryl-CoA + CoA + H(+)
- HMG1, Hydroxymethylglutaryl-CoA reductase (COG1257; EC 1.1.1.34): DAD186_RS06320 (WP_065247968.1, 353 aa)
  (R)-mevalonate + 2 NADP(+) + CoA = (3S)-3-hydroxy-3-methylglutaryl-CoA + 2 NADPH + 2 H(+)
- ERG12, Mevalonate kinase (COG1577; EC 2.7.1.36): DAD186_RS06330 (WP_065247970.1, 372 aa), DAD186_RS06340 (WP_065247972.1, 390 aa)
  (R)-mevalonate + ATP = (R)-5-phosphomevalonate + ADP + H(+)
- MVD1, Mevalonate pyrophosphate decarboxylase (COG3407; EC 4.1.1.33): DAD186_RS06335 (WP_065247971.1, 330 aa)
  (R)-5-diphosphomevalonate + ATP = isopentenyl diphosphate + ADP + CO2 + phosphate
- LldD, Isopentenyl-diphosphate delta-isomerase (COG1304; EC 5.3.3.2): DAD186_RS06325 (WP_065247969.1, 361 aa)
  isopentenyl diphosphate = dimethylallyl diphosphate
- IspA, Geranylgeranyl pyrophosphate synthase (COG0142; EC 2.5.1.10): DAD186_RS05940 (WP_065247908.1, 360 aa), DAD186_RS07695 (WP_065248168.1, 334 aa)
  isopentenyl diphosphate + (2E)-geranyl diphosphate = (2E,6E)-farnesyl diphosphate + diphosphate
Not found in this genome: GldA (COG0371), ERG8 (COG3890), Idi (COG1443), Dxr (COG0743), IspD (COG1211), IspE (COG1947), IspF (COG0245), IspG (COG0821), IspH (COG0761)
